A KEGG organism pathway
Organism: Notechis scutatus (mainland tiger snake) (Eukaryotes > Animals > Reptiles > Squamata)
The steps and any description are KEGG's general ones. This genome's genes are matched to them by orthology.

## Interactions and regulation (reference wiring, genes placed by orthology)
  Key: -> activation, -| inhibition, => induced expression, =| repressed expression, --- binding, -+- dissociation, ..> indirect effect, -/- lost interaction, ... state change.
  SLC8A3 group (SLC8A3, SLC8A1, SLC8A2, 113429953 [SLC8A]) is linked to Sodium cation and Calcium cation (relation type not given)
  Calcium cation is linked to PLCD4/PLCD1/PLCD3 and MCU (relation type not given)
  PLCD4/PLCD1/PLCD3 is linked to ITPR1 group (ITPR1, ITPR2, ITPR3, 113419002 [ITPR3]) via D-myo-Inositol 1,4,5-trisphosphate
  PLCD4/PLCD1/PLCD3 is linked to PRKCA/PRKCB/PRKCG via Diacylglycerol
  ITPR1 group is linked to Calcium cation (relation type not given)
  PRKCA/PRKCB/PRKCG is linked to Calcium cation (relation type not given)
  CHRM3 group (CHRM3, CHRM5, ADRB1, ADRB2, ADRB3, DRD1, HRH2, HTR4, HTR5A, HTR6, HTR7, ADORA2A, ADORA2B, 113430274 [HTR7], 113414016 [DRD5]) -> GNAS/GNAL
  GNAS/GNAL -> ADCY1 group (ADCY1, ADCY2, ADCY3, ADCY4, ADCY7, ADCY8, ADCY9)
  ADCY1 group is linked to PRKACA/PRKACB via 3',5'-Cyclic AMP
  PRKACA/PRKACB -| PLN (phosphorylation)
  PLN -| ATP2A3/ATP2A1/ATP2A2
  ATP2A3/ATP2A1/ATP2A2 is linked to Calcium cation (relation type not given)
  ATP2B3 group (ATP2B3, ATP2B4, ATP2B2, ATP2B1, 113415370 [ATP2B]) is linked to Calcium cation (relation type not given)
  STIM1/STIM2 -> ORAI1/ORAI2/ORAI3
  ORAI1/ORAI2/ORAI3 is linked to Calcium cation (relation type not given)
  SLN -| ATP2A3/ATP2A1/ATP2A2
  The complex of VDAC1/VDAC2/VDAC3 + PPIF + SLC25A6 group (SLC25A6, SLC25A4, SLC25A31, SLC25A5) is linked to Calcium cation (relation type not given)
  TNNC1/TNNC2 is linked to Calcium cation (relation type not given)
  CACNA1C group (CACNA1C, CACNA1D, CACNA1F, CACNA1S, 113418846 [CACNA1S]) is linked to Calcium cation (relation type not given)
  CACNA1C group -> RYR2/RYR3
  RYR2/RYR3 is linked to Calcium cation (relation type not given)
  CACNA1A/CACNA1B/CACNA1E is linked to Calcium cation (relation type not given)
  CACNA1G/CACNA1H/CACNA1I is linked to Calcium cation (relation type not given)
  CHRNA7 group (CHRNA7, GRIN1, GRIN2A, GRIN2B, GRIN2C, GRIN2D, GRIN3A, P2RX1, P2RX2, P2RX3, P2RX4, 113415457 [CHRNA7], 113425700 [CHRNA7], 113422320 [GRIN3B]) is linked to Calcium cation (relation type not given)
  HRC --- TRDN
  HRC --- ATP2A3/ATP2A1/ATP2A2
  PHKG1 group (PHKG1, PHKG2, PHKA2, PHKB, PHKA1) --- CALM1 group (CALM1, CALML6, CALM2, CALML4, 113426328 [CALM], 113430912 [CALM])
  CALM1 group -> MYLK/MYLK3/MYLK4; PDE1A group (PDE1A, PDE1B, PDE1C, 113422635 [PDE1]); ADCY1/ADCY3/ADCY8
  CALM1 group is linked to Calcium cation (relation type not given)
  CALM1 group --- NOS1/NOS2
  PPP3CA/PPP3CC/PPP3R1 --- CALM1 group
  PPP3CA/PPP3CC/PPP3R1 -> NFATC1 group (NFATC1, NFATC2, NFATC3, NFATC4); TFEB (dephosphorylation)
  CAMK1D group (CAMK1D, CAMK1G, CAMK1, CAMK2D, CAMK2B, CAMK2G, CAMK2A, CAMK4, 113423650 [CAMK4]) --- CALM1 group
  EGF group (EGF, TGFA, PDGFA, PDGFB, PDGFD, PDGFC, FGF1, FGF2, FGF3, FGF4, FGF10, FGF20, FGF8, FGF18, FGF22, FGF9, FGF5, FGF7, FGF16, FGF19, FGF21, FGF23, VEGFA, VEGFB, VEGFC, NGF, HGF, MST1, GDNF) -> EGFR group (EGFR, ERBB2, ERBB3, ERBB4, PDGFRA, PDGFRB, FGFR1, FGFR2, FGFR3, FGFR4, FLT1, FLT4, KDR, NTRK1, NTRK2, NTRK3, MET, MST1R, RET, 113419295 [FLT1])
  EGFR group -> PLCG1/PLCG2
  PLCG1/PLCG2 is linked to ITPR1 group via D-myo-Inositol 1,4,5-trisphosphate
  PLCG1/PLCG2 is linked to PRKCA/PRKCB/PRKCG via Diacylglycerol
  BDKRB2 group (BDKRB2, CHRM2, CHRM3, ADRA1A, ADRA1D, HRH1, HTR2A, HTR2C, HTR2B, AGTR1, GRPR, CCKAR, CCKBR, CXCR4, EDNRA, NTSR1, TACR1, TACR2, TACR3, AVPR1A, AVPR1B, OXTR, PTGER1, PTGER3, PTGFR, TBXA2R, PTAFR, CYSLTR1, GRM1, GRM5, 113413871 [F2R], 113413956 [F2R], 113430497 [HTR2], 113425495 [LTB4R2]) -> GNA11 group (GNA11, GNA15, 113416890 [GNAQ], 113416898 [GNA14])
  GNA11 group -> PLCB2/PLCB4/PLCB1
  PLCB2/PLCB4/PLCB1 is linked to ITPR1 group via D-myo-Inositol 1,4,5-trisphosphate
  PLCB2/PLCB4/PLCB1 is linked to PRKCA/PRKCB/PRKCG via Diacylglycerol
  PLCE1 is linked to ITPR1 group via D-myo-Inositol 1,4,5-trisphosphate
  PLCE1 is linked to PRKCA/PRKCB/PRKCG via Diacylglycerol
  PLCE1 is linked to 3',5'-Cyclic AMP (relation type not given)
  PLCZ1/113425670 [PLCZ] is linked to ITPR1 group via D-myo-Inositol 1,4,5-trisphosphate
  PLCZ1/113425670 [PLCZ] is linked to PRKCA/PRKCB/PRKCG via Diacylglycerol
  CASQ1/CASQ2 --- the complex of TRDN + ASPH + RYR2/RYR3
  PTK2B is linked to Calcium cation (relation type not given)
  SPHK1/SPHK2 is linked to Sphingosine 1-phosphate (relation type not given)
  1-Phosphatidyl-1D-myo-inositol 3,5-bisphosphate is linked to TPCN1 and MCOLN1 group (MCOLN1, MCOLN2, MCOLN3, 113427690 [MCOLN2]) (relation type not given)
  MCOLN1 group is linked to Calcium cation (relation type not given)
  TPCN1 is linked to Calcium cation (relation type not given)
  ITPKA/ITPKB/ITPKC is linked to Calcium cation (relation type not given)

## Genes
  ASPH (113429733): aspartyl/asparaginyl beta-hydroxylase-like isoform X1 [K00476; EC 1.14.11.16]
  PHKG1 (113414686): phosphorylase b kinase gamma catalytic chain, skeletal muscle/heart isoform [K00871; EC 2.7.11.19]
  PHKG2 (113421727): phosphorylase b kinase gamma catalytic chain, liver/testis isoform isoform X1 [K00871; EC 2.7.11.19]
  MYLK (113410684): myosin light chain kinase, smooth muscle [K00907; EC 2.7.11.18]
  MYLK3 (113417534): myosin light chain kinase 3 [K00907; EC 2.7.11.18]
  MYLK4 (113417985): myosin light chain kinase family member 4 [K00907; EC 2.7.11.18]
  ITPKA (113410150): inositol-trisphosphate 3-kinase A [K00911; EC 2.7.1.127]
  ITPKB (113421516): inositol-trisphosphate 3-kinase B [K00911; EC 2.7.1.127]
  ITPKC (113425556): inositol-trisphosphate 3-kinase C isoform X1 [K00911; EC 2.7.1.127]
  PLCG1 (113410470): 1-phosphatidylinositol 4,5-bisphosphate phosphodiesterase gamma-1 [K01116; EC 3.1.4.11]
  CALM1 (113419661): calmodulin-1 [K02183]
  CALML6 (113421301): calmodulin-like protein 6 [K02183]
  CALM2 (113422669): calmodulin-2 [K02183]
  CALML4 (113425679): calmodulin-like protein 4 [K02183]
  113426328: calmodulin-alpha-like [K02183]
  113430912: calmodulin-like [K02183]
  NGF (113420784): beta-nerve growth factor [K02582]
  PRKCA (113419423): protein kinase C alpha type [K02677; EC 2.7.11.13]
  NTRK1 (113424285): high affinity nerve growth factor receptor [K03176; EC 2.7.10.1]
  113413871: proteinase-activated receptor 1-like [K03914]
  113413956: proteinase-activated receptor 1-like [K03914]
  BDKRB2 (113419806): bradykinin receptor B2 [K03916]
  CHRM2 (113431078): muscarinic acetylcholine receptor M2 [K04130]
  CHRM3 (113413281): muscarinic acetylcholine receptor M3 [K04131]
  CHRM5 (113409951): muscarinic acetylcholine receptor M5 [K04133]
  ADRA1A (113414433): adrenergic receptor alpha-1A [K04135]
  ADRA1D (113432059): adrenergic receptor alpha-1D [K04137]
  ADRB1 (113413818): adrenergic receptor beta-1 [K04141]
  ADRB2 (113425975): adrenergic receptor beta-2 [K04142]
  ADRB3 (113414445): adrenergic receptor beta-3 [K04143]
  DRD1 (113423950): dopamine receptor D1 [K04144]
  HRH1 (113420584): histamine receptor H1 [K04149]
  HRH2 (113423671): histamine receptor H2 [K04150]
  HTR2A (113419541): 5-hydroxytryptamine receptor 2 [K04157]
  HTR2C (113423100): 5-hydroxytryptamine receptor 2 [K04157]
  HTR2B (113429537): 5-hydroxytryptamine receptor 2 [K04157]
  113430497: 5-hydroxytryptamine receptor 2 [K04157]
  HTR4 (113424026): 5-hydroxytryptamine receptor 4 [K04160]
  HTR5A (113424201): 5-hydroxytryptamine receptor 5 [K04161]
  HTR6 (113428506): 5-hydroxytryptamine receptor 6 [K04162]
  HTR7 (113414017): 5-hydroxytryptamine receptor 7 [K04163]
  113430274: 5-hydroxytryptamine receptor 7 [K04163]
  AGTR1 (113410303): angiotensin II receptor type 1 [K04166]
  GRPR (113416808): gastrin-releasing peptide receptor [K04169]
  CXCR4 (113410708): C-X-C chemokine receptor type 4 [K04189]
  CCKAR (113425533): cholecystokinin A receptor [K04194]
  CCKBR (113426080): cholecystokinin B receptor [K04195]
  EDNRA (113412874): endothelin receptor type A [K04197]
  NTSR1 (113410359): neurotensin receptor 1 [K04211]
  TACR1 (113423393): tachykinin receptor 1 [K04222]
  TACR2 (113415371): tachykinin receptor 2 [K04223]
  TACR3 (113415301): tachykinin receptor 3 [K04224]
  AVPR1A (113412182): arginine vasopressin receptor 1A [K04226]
  AVPR1B (113418157): arginine vasopressin receptor 1B [K04227]
  OXTR (113419398): oxytocin receptor [K04229]
  PTGER1 (113418185): prostaglandin E receptor 1 [K04258]
  PTGER3 (113419778): prostaglandin E receptor 3 [K04260]
  PTGFR (113419181): prostaglandin F receptor [K04262]
  TBXA2R (113414113): thromboxane A2 receptor [K04264]
  ADORA2A (113422119): adenosine receptor A2a [K04266]
  ADORA2B (113429384): adenosine receptor A2b [K04267]
  PTAFR (113419869): platelet-activating factor receptor [K04279]
  113425495: leukotriene B4 receptor 2 [K04297]
  CYSLTR1 (113416633): cysteinyl leukotriene receptor 1 [K04322]
  CACNA1A (113418247): voltage-dependent P/Q-type calcium channel subunit alpha-1A-like [K04344]
  PRKACA (113418177): cAMP-dependent protein kinase catalytic subunit alpha-like isoform X1 [K04345; EC 2.7.11.11]
  PRKACB (113419166): cAMP-dependent protein kinase catalytic subunit beta isoform X1 [K04345; EC 2.7.11.11]
  PPP3CA (113415342): serine/threonine-protein phosphatase 2B catalytic subunit alpha isoform isoform X1 [K04348; EC 3.1.3.16]
  PPP3CC (113420963): serine/threonine-protein phosphatase 2B catalytic subunit gamma isoform isoform X1 [K04348; EC 3.1.3.16]
  EGF (113412783): pro-epidermal growth factor [K04357]
  FGF3 (113410179): fibroblast growth factor 3 [K04358]
  FGF4 (113410180): fibroblast growth factor 4 [K04358]
  FGF10 (113411419): fibroblast growth factor 10 [K04358]
  FGF20 (113411764): fibroblast growth factor 20 [K04358]
  FGF8 (113412135): fibroblast growth factor 8 [K04358]
  FGF18 (113412671): LOW QUALITY PROTEIN: fibroblast growth factor 18 [K04358]
  FGF22 (113414222): fibroblast growth factor 22 [K04358]
  FGF9 (113416878): fibroblast growth factor 9 [K04358]
  FGF5 (113417897): fibroblast growth factor 5 [K04358]
  FGF7 (113418291): fibroblast growth factor 7 [K04358]
  FGF16 (113423483): fibroblast growth factor 16 [K04358]
  PDGFA (113423617): platelet-derived growth factor subunit A [K04359]
  NTRK2 (113416674): BDNF/NT-3 growth factors receptor isoform X1 [K04360; EC 2.7.10.1]
  EGFR (113422095): epidermal growth factor receptor isoform X1 [K04361; EC 2.7.10.1]
  FGFR1 (113420990): fibroblast growth factor receptor 1 isoform X1 [K04362; EC 2.7.10.1]
  PDGFRA (113422760): platelet-derived growth factor receptor alpha [K04363; EC 2.7.10.1]
  NFATC1 (113413574): nuclear factor of activated T-cells, cytoplasmic 1 isoform X1 [K04446]
  CAMK2D (113412852): calcium/calmodulin-dependent protein kinase type II subunit delta isoform X1 [K04515; EC 2.7.11.17]
  CAMK2B (113414474): calcium/calmodulin-dependent protein kinase type II subunit beta isoform X1 [K04515; EC 2.7.11.17]
  CAMK2G (113416398): calcium/calmodulin-dependent protein kinase type II subunit gamma isoform X1 [K04515; EC 2.7.11.17]
  CAMK2A (113424504): calcium/calmodulin-dependent protein kinase type II subunit alpha [K04515; EC 2.7.11.17]
  GRM1 (113411273): metabotropic glutamate receptor 1 [K04603]
  GRM5 (113420141): metabotropic glutamate receptor 5 [K04604]
  GNAS (113410380): guanine nucleotide-binding protein G(s) subunit alpha [K04632]
  GNAL (113414844): guanine nucleotide-binding protein G(olf) subunit alpha [K04633]
  113416890: guanine nucleotide-binding protein G(q) subunit alpha [K04634]
  GNA11 (113426434): guanine nucleotide-binding protein subunit alpha-11 [K04635]
  113416898: guanine nucleotide-binding protein subunit alpha-14 [K04636]
  GNA15 (113426428): guanine nucleotide-binding protein subunit alpha-15 [K04637]
  SPHK1 (113411945): sphingosine kinase 1 [K04718; EC 2.7.1.91]
  SPHK2 (113421818): sphingosine kinase 2 [K04718; EC 2.7.1.91]
  113415457: neuronal acetylcholine receptor subunit alpha-7-like [K04809]
  CHRNA7 (113423637): neuronal acetylcholine receptor subunit alpha-7 [K04809]
  113425700: neuronal acetylcholine receptor subunit alpha-7-like [K04809]
  CACNA1B (113424785): voltage-dependent N-type calcium channel subunit alpha-1B [K04849]
  CACNA1C (113419359): voltage-dependent L-type calcium channel subunit alpha-1C [K04850]
  CACNA1D (113417804): voltage-dependent L-type calcium channel subunit alpha-1D [K04851]
  CACNA1E (113413121): voltage-dependent R-type calcium channel subunit alpha-1E [K04852]
  CACNA1F (113417797): LOW QUALITY PROTEIN: voltage-dependent L-type calcium channel subunit alpha-1F [K04853]
  CACNA1G (113411908): voltage-dependent T-type calcium channel subunit alpha-1G [K04854]
  CACNA1H (113422377): voltage-dependent T-type calcium channel subunit alpha-1H [K04855]
  CACNA1I (113432707): voltage-dependent T-type calcium channel subunit alpha-1I [K04856]
  113418846: voltage-dependent L-type calcium channel subunit alpha-1S-like [K04857]
  CACNA1S (113418965): voltage-dependent L-type calcium channel subunit alpha-1S-like [K04857]
  ITPR1 (113419479): inositol 1,4,5-trisphosphate receptor type 1 isoform X1 [K04958]
  ITPR2 (113412319): inositol 1,4,5-trisphosphate receptor type 2 isoform X1 [K04959]
  ITPR3 (113418756): inositol 1,4,5-trisphosphate receptor type 3 [K04960]
  113419002: inositol 1,4,5-trisphosphate receptor type 3 isoform X1 [K04960]
  RYR2 (113413220): LOW QUALITY PROTEIN: ryanodine receptor 2 [K04962]
  RYR3 (113409978): ryanodine receptor 3 [K04963]
  MCOLN1 (113419976): mucolipin-1 [K04992]
  113427690: LOW QUALITY PROTEIN: mucolipin-2-like [K04993]
  MCOLN2 (113427692): mucolipin-2-like isoform X1 [K04993]
  MCOLN3 (113416338): mucolipin-3 [K04994]
  ERBB2 (113420001): receptor tyrosine-protein kinase erbB-2 [K05083; EC 2.7.10.1]
  ERBB3 (113419399): receptor tyrosine-protein kinase erbB-3 [K05084; EC 2.7.10.1]
  ERBB4 (113415660): receptor tyrosine-protein kinase erbB-4 [K05085; EC 2.7.10.1]
  PDGFRB (113424511): platelet-derived growth factor receptor beta [K05089; EC 2.7.10.1]
  FGFR2 (113413341): fibroblast growth factor receptor 2 isoform X1 [K05093; EC 2.7.10.1]
  FGFR3 (113427454): fibroblast growth factor receptor 3-like [K05094; EC 2.7.10.1]
  FGFR4 (113415824): fibroblast growth factor receptor 4 [K05095; EC 2.7.10.1]
  FLT1 (113416918): vascular endothelial growth factor receptor 1 [K05096; EC 2.7.10.1]
  113419295: vascular endothelial growth factor receptor kdr-like [K05096; EC 2.7.10.1]
  FLT4 (113424522): vascular endothelial growth factor receptor 3 [K05097; EC 2.7.10.1]
  KDR (113422759): vascular endothelial growth factor receptor 2 [K05098; EC 2.7.10.1]
  MET (113413069): hepatocyte growth factor receptor [K05099; EC 2.7.10.1]
  MST1R (113415767): macrophage-stimulating protein receptor [K05100; EC 2.7.10.1]
  NTRK3 (113421471): NT-3 growth factor receptor [K05101; EC 2.7.10.1]
  RET (113419135): proto-oncogene tyrosine-protein kinase receptor Ret [K05126; EC 2.7.10.1]
  GRIN1 (113424716): glutamate receptor ionotropic, NMDA 1 isoform X1 [K05208]
  GRIN2A (113422371): glutamate receptor ionotropic, NMDA 2A [K05209]
  GRIN2B (113430793): glutamate receptor ionotropic, NMDA 2B [K05210]
  GRIN2C (113411934): glutamate receptor ionotropic, NMDA 2C [K05211]
  GRIN2D (113421787): glutamate receptor ionotropic, NMDA 2D [K05212]
  GRIN3A (113422471): glutamate receptor ionotropic, NMDA 3A [K05213]
  113422320: glutamate receptor ionotropic, NMDA 3B-like [K05214]
  P2RX1 (113415096): P2X purinoceptor 1 [K05215]
  P2RX2 (113425761): P2X purinoceptor 2 [K05216]
  P2RX3 (113422654): P2X purinoceptor 3 [K05217]
  P2RX4 (113424926): P2X purinoceptor 4 isoform X1 [K05218]
  VEGFA (113420948): vascular endothelial growth factor A isoform X1 [K05448]
  VEGFB (113429702): vascular endothelial growth factor A [K05448]
  VEGFC (113411878): vascular endothelial growth factor C [K05449]
  PDGFD (113417310): platelet-derived growth factor D isoform X1 [K05450]
  PDGFC (113417441): platelet-derived growth factor C [K05450]
  GDNF (113411323): glial cell line-derived neurotrophic factor [K05452]
  HGF (113412333): hepatocyte growth factor isoform X1 [K05460]
  113414016: D(1) dopamine receptor-like [K05840]
  SLC8A3 (113414241): sodium/calcium exchanger 3 isoform X1 [K05849]
  SLC8A1 (113423053): sodium/calcium exchanger 1 [K05849]
  SLC8A2 (113426927): sodium/calcium exchanger 2 [K05849]
  113429953: sodium/calcium exchanger 1-like [K05849]
  113415370: plasma membrane calcium-transporting ATPase 1-like [K05850; EC 7.2.2.10]
  ATP2B3 (113417821): plasma membrane calcium-transporting ATPase 3 isoform X1 [K05850; EC 7.2.2.10]
  ATP2B4 (113418133): plasma membrane calcium-transporting ATPase 4 isoform X1 [K05850; EC 7.2.2.10]
  ATP2B2 (113420577): plasma membrane calcium-transporting ATPase 2 isoform X1 [K05850; EC 7.2.2.10]
  ATP2B1 (113431309): plasma membrane calcium-transporting ATPase 1 isoform X1 [K05850; EC 7.2.2.10]
  PLN (113411143): cardiac phospholamban [K05852]
  ATP2A3 (113415152): LOW QUALITY PROTEIN: sarcoplasmic/endoplasmic reticulum calcium ATPase 3-like [K05853; EC 7.2.2.10]
  ATP2A1 (113418568): sarcoplasmic/endoplasmic reticulum calcium ATPase 1 isoform X1 [K05853; EC 7.2.2.10]
  ATP2A2 (113425045): sarcoplasmic/endoplasmic reticulum calcium ATPase 2 [K05853; EC 7.2.2.10]
  PLCD4 (113410806): 1-phosphatidylinositol 4,5-bisphosphate phosphodiesterase delta-4 [K05857; EC 3.1.4.11]
  PLCD1 (113419503): 1-phosphatidylinositol 4,5-bisphosphate phosphodiesterase delta-1 [K05857; EC 3.1.4.11]
  PLCD3 (113422584): 1-phosphatidylinositol 4,5-bisphosphate phosphodiesterase delta-3 isoform X1 [K05857; EC 3.1.4.11]
  PLCB2 (113409982): 1-phosphatidylinositol 4,5-bisphosphate phosphodiesterase beta-2 [K05858; EC 3.1.4.11]
  PLCB4 (113412729): 1-phosphatidylinositol 4,5-bisphosphate phosphodiesterase beta-4 isoform X1 [K05858; EC 3.1.4.11]
  PLCB1 (113412730): 1-phosphatidylinositol 4,5-bisphosphate phosphodiesterase beta-1 isoform X1 [K05858; EC 3.1.4.11]
  PLCG2 (113414939): 1-phosphatidylinositol 4,5-bisphosphate phosphodiesterase gamma-2 [K05859; EC 3.1.4.11]
  PLCE1 (113414057): 1-phosphatidylinositol 4,5-bisphosphate phosphodiesterase epsilon-1 [K05860; EC 3.1.4.11]
  PLCZ1 (113419363): LOW QUALITY PROTEIN: 1-phosphatidylinositol 4,5-bisphosphate phosphodiesterase zeta-1 [K05861; EC 3.1.4.11]
  113425670: 1-phosphatidylinositol 4,5-bisphosphate phosphodiesterase zeta-1-like [K05861; EC 3.1.4.11]
  VDAC1 (113425261): voltage-dependent anion-selective channel protein 1 [K05862]
  SLC25A6 (113411675): ADP/ATP translocase 3 [K05863]
  SLC25A4 (113411853): ADP/ATP translocase 1 [K05863]
  SLC25A31 (113411890): ADP/ATP translocase 4 [K05863]
  SLC25A5 (113425593): ADP/ATP translocase 2 [K05863]
  TNNC1 (113422534): troponin C, slow skeletal and cardiac muscles [K05865]
  CAMK4 (113415637): calcium/calmodulin-dependent protein kinase type IV isoform X1 [K05869; EC 2.7.11.17]
  113423650: calcium/calmodulin-dependent protein kinase type IV-like [K05869; EC 2.7.11.17]
  PTK2B (113414579): protein-tyrosine kinase 2-beta [K05871; EC 2.7.10.2]
  PPP3R1 (113412701): calcineurin subunit B type 1 [K06268]
  PHKA2 (113416842): phosphorylase b kinase regulatory subunit alpha, liver isoform isoform X1 [K07190]
  PHKB (113417531): phosphorylase b kinase regulatory subunit beta [K07190]
  PHKA1 (113423088): phosphorylase b kinase regulatory subunit alpha, skeletal muscle isoform isoform X1 [K07190]
  ADCY1 (113421046): adenylate cyclase type 1 [K08041; EC 4.6.1.1]
  ADCY2 (113415231): adenylate cyclase type 2 [K08042; EC 4.6.1.1]
  ADCY3 (113414572): adenylate cyclase type 3 isoform X1 [K08043; EC 4.6.1.1]
  ADCY4 (113425496): adenylate cyclase type 4 [K08044; EC 4.6.1.1]
  ADCY7 (113417526): adenylate cyclase type 7 [K08047; EC 4.6.1.1]
  ADCY8 (113419248): adenylate cyclase type 8 isoform X1 [K08048; EC 4.6.1.1]
  ADCY9 (113422381): adenylate cyclase type 9 [K08049; EC 4.6.1.1]
  TGFA (113423376): protransforming growth factor alpha [K08774]
  CAMK1D (113412311): calcium/calmodulin-dependent protein kinase type 1D [K08794; EC 2.7.11.17]
  CAMK1G (113416968): calcium/calmodulin-dependent protein kinase type 1G [K08794; EC 2.7.11.17]
  CAMK1 (113421960): calcium/calmodulin-dependent protein kinase type 1 [K08794; EC 2.7.11.17]
  PPIF (113419126): peptidyl-prolyl cis-trans isomerase F, mitochondrial [K09565; EC 5.2.1.8]
  TNNC2 (113427138): troponin C, skeletal muscle [K12042]
  NOS1 (113423103): nitric oxide synthase, brain [K13240; EC 1.14.13.39]
  NOS2 (113422013): nitric oxide synthase, inducible [K13241; EC 1.14.13.39]
  PDE1A (113412430): calcium/calmodulin-dependent 3',5'-cyclic nucleotide phosphodiesterase 1A [K13755; EC 3.1.4.17]
  PDE1B (113416156): calcium/calmodulin-dependent 3',5'-cyclic nucleotide phosphodiesterase 1B [K13755; EC 3.1.4.17]
  PDE1C (113419903): calcium/calmodulin-dependent 3',5'-cyclic nucleotide phosphodiesterase 1C [K13755; EC 3.1.4.17]
  113422635: calcium/calmodulin-dependent 3',5'-cyclic nucleotide phosphodiesterase [K13755; EC 3.1.4.17]
  VDAC2 (113416370): voltage-dependent anion-selective channel protein 2 [K15040]
  VDAC3 (113427674): voltage-dependent anion-selective channel protein 3 isoform X1 [K15041]
  TFEB (113420431): transcription factor EB [K15590]
  ORAI1 (113424909): calcium release-activated calcium channel protein 1 [K16056]
  ORAI2 (113415138): protein orai-2 [K16057]
  ORAI3 (113422504): protein orai-3 [K16057]
  STIM1 (113427612): stromal interaction molecule 1-like [K16059]
  TPCN1 (113423298): two pore calcium channel protein 1 isoform X1 [K16896]
  NFATC2 (113410409): nuclear factor of activated T-cells, cytoplasmic 2 isoform X1 [K17332]
  NFATC3 (113414896): nuclear factor of activated T-cells, cytoplasmic 3 [K17333]
  NFATC4 (113425500): nuclear factor of activated T-cells, cytoplasmic 4 [K17334]
  PDGFB (113432717): platelet-derived growth factor subunit B [K17386]
  STIM2 (113425532): stromal interaction molecule 2 [K18196]
  FGF1 (113423689): fibroblast growth factor 1 [K18496]
  FGF2 (113411891): fibroblast growth factor 2 [K18497]
  PRKCB (113423120): protein kinase C beta type [K19662; EC 2.7.11.13]
  PRKCG (113418514): protein kinase C gamma type [K19663; EC 2.7.11.13]
  MCU (113421021): calcium uniporter protein, mitochondrial isoform X1 [K20858]
  FGF23 (113418410): fibroblast growth factor 23 [K22428]
  FGF21 (113418621): fibroblast growth factor 21 [K22429]
  FGF19 (113410182): fibroblast growth factor 19 [K22603]
  SLN (113423799): sarcolipin [K22642]
  MST1 (113415700): hepatocyte growth factor-like protein [K23441]
  CASQ2 (113417205): calsequestrin 2 [K23445]
  TRDN (113411153): triadin [K23449]
  TRDN (113411261): triadin [K23449]
  HRC (113413406): sarcoplasmic reticulum histidine-rich calcium-binding protein [K23450]
  CASQ1 (113424342): calsequestrin 1 [K23468]

Name of this pathway: Calcium signaling pathway - Notechis scutatus (mainland tiger snake)
KEGG pathway nss04020
Class: Environmental Information Processing > Signal transduction
